Organism: Amborella trichopoda
Source: MapMan bin assignment (PLAZA 5.0)

Genes assigned to this bin (2):
- ATR0037G039
- ATR1120G106

MapMan bin: Protein biosynthesis > ribosome biogenesis > small ribosomal subunit (SSU) > SSU proteome > component RPS18
Identifier: 17.1.3.1.20
Parent bin: Protein biosynthesis > ribosome biogenesis > small ribosomal subunit (SSU) > SSU proteome
